Organism: Verticillium dahliae VdLs.17. Proteins placed by automatic annotation (unreviewed entries).

Sub-pathway: L-glutamate from 2-oxoglutarate and L-glutamine (NAD(+) route)
Step 1 of 1: glutamate synthase (NADH) (EC 1.4.1.14). Genes: VDAG_06784 (G2X9F2)
  2 L-glutamate + NAD(+) = L-glutamine + 2-oxoglutarate + NADH + H(+) [RHEA:13753]

Pathway: L-glutamate biosynthesis via GLT pathway (amino-acid biosynthesis) in Verticillium dahliae VdLs.17.
